L-phenylalanine degradation VI (Stickland reaction) in Candidatus Gallimonas intestinavium
Subsystem of SRR22360817_bin.21 (ParkinsonLab/Chicken_microbiome), a genome-scale metabolic model of Candidatus Gallimonas intestinavium. It holds 3 reactions and 2 genes.

- 2-Oxoglutarate + L-Tryptophan <=> L-Glutamate + Indolepyruvate in the cytosol. L-Tryptophan:2-oxoglutarate aminotransferase (EC 2.6.1.1, 2.6.1.57, 2.6.1.27), encoded by k141_176277_2601_1444 or k141_214616_350_1525. KEGG R00684; MetaNetX MNXR104947.
- 2-Oxoglutarate + L-Phenylalanine <=> L-Glutamate + Phenylpyruvate in the cytosol. L-Phenylalanine:2-oxoglutarate aminotransferase (EC 2.6.1.1, 2.6.1.57, 2.6.1.27), encoded by k141_176277_2601_1444 or k141_214616_350_1525. MetaNetX MNXR102631.
- 2-Oxoglutarate + 5-Hydroxy-L-tryptophan <=> L-Glutamate + 5-Hydroxyindolepyruvate in the cytosol. 5-Hydroxy-L-tryptophan:2-oxoglutarate aminotransferase (EC 2.6.1.1, 2.6.1.57, 2.6.1.27), encoded by k141_176277_2601_1444 or k141_214616_350_1525. MetaNetX MNXR107675.

Genes: k141_176277_2601_1444, k141_214616_350_1525